A KEGG organism pathway
Organism: Phaeobacter sp. G2 (Prokaryotes > Bacteria > Alphaproteobacteria > Phaeobacter)
Genes are placed on KEGG's reference pathway by orthology. The organism may not use every step.

[Interactions and regulation (reference wiring, genes placed by orthology)]
* Key: -> activation, -| inhibition, => induced expression, =| repressed expression, --- binding, -+- dissociation, ..> indirect effect, -/- lost interaction, ... state change.
* UDPMurNAc(oyl-L-Ala-D-gamma-Glu-L-Lys-D-Ala-D-Ala) -| N1037_12795 [ampR]
* nagZ -| N1037_12795 [ampR] (indirect effect)
* nagZ -| N1037_06250 [blaI] (indirect effect)
* N1037_06250 [blaI] =| bla
* N1037_01480 [ompU] -> beta-Lactam antibiotics
* beta-Lactam antibiotics -| N1037_15505 [mrcA]; mrdA; N1037_08945 [ftsI]; N1037_15925 [tolC]
* bla -| beta-Lactam antibiotics

[Genes]
* N1037_01480: porin [K08720]
* nagZ (N1037_13920): (GenBank) beta-N-acetylhexosaminidase [K01207; EC 3.2.1.52]
* N1037_12795: LysR family transcriptional regulator [K17850]
* N1037_06250: BlaI/MecI/CopY family transcriptional regulator [K02171]
* bla (N1037_12800): (GenBank) class [K17836; EC 3.5.2.6]
* N1037_15925: TolC family outer membrane protein [K12340]
* N1037_15505: PBP1A family penicillin-binding protein [K05366; EC 2.4.99.28, 3.4.16.4]
* mrdA (N1037_05380): (GenBank) penicillin-binding protein 2 [K05515; EC 3.4.16.4]
* N1037_08945: penicillin-binding protein 2 [K03587; EC 3.4.16.4]

This pathway is beta-Lactam resistance - Phaeobacter sp. G2.
KEGG pathway phae01501
Class: Human Diseases > Drug resistance: antimicrobial
